Organism: Labedella populi. Proteins placed by automatic annotation (unreviewed entries).

Sub-pathway: dUMP from dCTP
Step 1 of 1: dCTP deaminase (dUMP-forming) (EC 3.5.4.30). Genes: dcd (ELQ92_02935, A0A444QF48)
  dCTP + 2 H2O = dUMP + NH4(+) + diphosphate [RHEA:19205]

Sub-pathway: dUMP from dCTP (dUTP route)
Step 2 of 2: dUTP diphosphatase (EC 3.6.1.23). Genes: dut (ELQ92_10610, A0A444QBJ4)
  dUTP + H2O = dUMP + diphosphate + H(+) [RHEA:10248]

Pathway: dUMP biosynthesis (pyrimidine metabolism) in Labedella populi.
